Pathway: Lipopolysaccharide biosynthesis - Arcobacter suis
KEGG pathway asui00540
Organism: Arcobacter suis (Prokaryotes > Bacteria > Campylobacterota > Arcobacter)
The steps and any description are KEGG's general ones. This genome's genes are matched to them by orthology.
Class: Metabolism > Glycan biosynthesis and metabolism

KDO2-lipid A biosynthesis, Raetz pathway, LpxL-LpxM type (module M00060, partly present)
(1) UDP-N-acetyl-alpha-D-glucosamine => UDP-3-O-(3-hydroxytetradecanoyl)-N-acetylglucosamine. (3R)-3-Hydroxytetradecanoyl-[acyl-carrier protein] + UDP-N-acetyl-alpha-D-glucosamine <=> Acyl-carrier protein + UDP-3-O-(3-hydroxytetradecanoyl)-N-acetylglucosamine (R04567, EC 2.3.1.129). Catalysed by UDP-N-acetylglucosamine acyltransferase: lpxA (ASUIS_2514).
(2) UDP-3-O-(3-hydroxytetradecanoyl)-N-acetylglucosamine => UDP-3-O-(3-hydroxytetradecanoyl)-D-glucosamine. UDP-3-O-(3-hydroxytetradecanoyl)-N-acetylglucosamine + H2O <=> UDP-3-O-(3-hydroxytetradecanoyl)-D-glucosamine + Acetate (R04587, EC 3.5.1.108). Catalysed by UDP-3-O-[3-hydroxymyristoyl] N-acetylglucosamine deacetylase: lpxC (ASUIS_2328).
(3) UDP-3-O-(3-hydroxytetradecanoyl)-D-glucosamine => UDP-2,3-bis(3-hydroxytetradecanoyl)glucosamine. UDP-3-O-(3-hydroxytetradecanoyl)-D-glucosamine + (3R)-3-Hydroxytetradecanoyl-[acyl-carrier protein] <=> UDP-2,3-bis(3-hydroxytetradecanoyl)glucosamine + Acyl-carrier protein (R04550, EC 2.3.1.191). Catalysed by UDP-3-O-[3-hydroxymyristoyl] glucosamine N-acyltransferase: lpxD (ASUIS_1272).
(4) UDP-2,3-bis(3-hydroxytetradecanoyl)glucosamine => Lipid X. UDP-2,3-bis(3-hydroxytetradecanoyl)glucosamine + H2O <=> UMP + Lipid X (R04549, EC 3.6.1.54). Catalysed by UDP-2,3-diacylglucosamine hydrolase: lpxH (ASUIS_0725).
(5) UDP-2,3-bis(3-hydroxytetradecanoyl)glucosamine + Lipid X => Lipid A disaccharide. UDP-2,3-bis(3-hydroxytetradecanoyl)glucosamine + Lipid X <=> UDP + Lipid A disaccharide (R04606, EC 2.4.1.182). Catalysed by lipid-A-disaccharide synthase: lpxB (ASUIS_2512).
(6) Lipid A disaccharide => 2,3,2'3'-Tetrakis(3-hydroxytetradecanoyl)-D-glucosaminyl-1,6-beta-D-glucosamine 1,4'-bisphosphate. ATP + Lipid A disaccharide <=> ADP + 2,3,2'3'-Tetrakis(3-hydroxytetradecanoyl)-D-glucosaminyl-1,6-beta-D-glucosamine 1,4'-bisphosphate (R04657, EC 2.7.1.130). Catalysed by tetraacyldisaccharide 4'-kinase: lpxK (ASUIS_1350).
(7) 2,3,2'3'-Tetrakis(3-hydroxytetradecanoyl)-D-glucosaminyl-1,6-beta-D-glucosamine 1,4'-bisphosphate => 3-Deoxy-D-manno-octulosonyl-lipid IV(A). 2,3,2'3'-Tetrakis(3-hydroxytetradecanoyl)-D-glucosaminyl-1,6-beta-D-glucosamine 1,4'-bisphosphate + CMP-3-deoxy-D-manno-octulosonate <=> 3-Deoxy-D-manno-octulosonyl-lipid IV(A) + CMP (R04658, EC 2.4.99.12). Catalysed by 3-deoxy-D-manno-octulosonic-acid transferase: kdtA (ASUIS_2191).
(8) 3-Deoxy-D-manno-octulosonyl-lipid IV(A) => KDO2-lipid IVA. 3-Deoxy-D-manno-octulosonyl-lipid IV(A) + CMP-3-deoxy-D-manno-octulosonate <=> KDO2-lipid IVA + CMP (R05074, EC 2.4.99.13). Catalysed by 3-deoxy-D-manno-octulosonic-acid transferase: kdtA.
(9) KDO2-lipid IVA => Lauroyl-KDO2-lipid IV(A). Dodecanoyl-[acyl-carrier protein] + KDO2-lipid IVA <=> Lauroyl-KDO2-lipid IV(A) + Acyl-carrier protein (R05146, EC 2.3.1.241). Catalysed by Kdo2-lipid IVA lauroyltransferase/acyltransferase: ASUIS_2084.
(10) Lauroyl-KDO2-lipid IV(A) => KDO2-lipid A. Reaction R05075. No gene is listed for this step.

Further reactions
* 1-Dephospho-KDO2-lipid A => 1-PEtN-KDO2-lipid A. Phosphatidylethanolamine + 1-Dephospho-KDO2-lipid A <=> Diacylglycerol + 1-PEtN-KDO2-lipid A (R12202, EC 2.7.8.43). Catalysed by lipid A ethanolaminephosphotransferase: ASUIS_2616.
* 4'-Dephosphorylated 1-PEtN-KDO-lipid A => H. pylori KDO-lipid A. 4'-Dephosphorylated 1-PEtN-KDO-lipid A + H2O <=> H. pylori KDO-lipid A + (R)-3-(Tetradecanoyloxy)hexadecanoic acid (R12204, EC 3.1.1.-). Catalysed by lipid A 3-O-deacylase: ASUIS_1688.
* KDO2-lipid A => KDO2-lipid A 1-(2-aminoethyl diphosphate). Phosphatidylethanolamine + KDO2-lipid A <=> Diacylglycerol + KDO2-lipid A 1-(2-aminoethyl diphosphate) (R11555, EC 2.7.8.43). Catalysed by lipid A ethanolaminephosphotransferase: ASUIS_2616.
* KDO2-lipid A 1-(2-aminoethyl diphosphate) => KDO2-lipid A 1,4'-bis(2-aminoethyl diphosphate). Phosphatidylethanolamine + KDO2-lipid A 1-(2-aminoethyl diphosphate) <=> Diacylglycerol + KDO2-lipid A 1,4'-bis(2-aminoethyl diphosphate) (R11557, EC 2.7.8.43). Catalysed by lipid A ethanolaminephosphotransferase: ASUIS_2616.
* KDO2-lipid A => 3'-O-Deacylated KDO2-lipid A. KDO2-lipid A + H2O <=> 3'-O-Deacylated KDO2-lipid A + (R)-3-(Tetradecanoyloxy)tetradecanoic acid (R12196, EC 3.1.1.-). Catalysed by lipid A 3-O-deacylase: ASUIS_1688.
* D-Arabinose 5-phosphate => 3-Deoxy-D-manno-octulosonate 8-phosphate. 3-Deoxy-D-manno-octulosonate 8-phosphate + Orthophosphate <=> Phosphoenolpyruvate + D-Arabinose 5-phosphate + H2O (R03254, EC 2.5.1.55). Catalysed by 2-dehydro-3-deoxyphosphooctonate aldolase (KDO 8-P synthase): kdsA (ASUIS_2109).
* 3-Deoxy-D-manno-octulosonate 8-phosphate => 3-Deoxy-D-manno-octulosonate. 3-Deoxy-D-manno-octulosonate 8-phosphate + H2O <=> 3-Deoxy-D-manno-octulosonate + Orthophosphate (R03350, EC 3.1.3.45). Catalysed by 3-deoxy-D-manno-octulosonate 8-phosphate phosphatase (KDO 8-P phosphatase): kdsC (ASUIS_1573).
* 3-Deoxy-D-manno-octulosonate => CMP-3-deoxy-D-manno-octulosonate. CTP + 3-Deoxy-D-manno-octulosonate <=> Diphosphate + CMP-3-deoxy-D-manno-octulosonate (R03351, EC 2.7.7.38). Catalysed by 3-deoxy-manno-octulosonate cytidylyltransferase (CMP-KDO synthetase): kdsB (ASUIS_1375).
* Sedoheptulose 7-phosphate <=> D-glycero-beta-D-manno-Heptose 7-phosphate (R05645, EC 5.3.1.28). Catalysed by D-sedoheptulose 7-phosphate isomerase: gmhA (ASUIS_2065).
* D-glycero-beta-D-manno-Heptose 7-phosphate => D-glycero-beta-D-manno-Heptose 1,7-bisphosphate. ATP + D-glycero-beta-D-manno-Heptose 7-phosphate <=> ADP + D-glycero-beta-D-manno-Heptose 1,7-bisphosphate (R05646, EC 2.7.1.167). Catalysed by D-beta-D-heptose 7-phosphate kinase / D-beta-D-heptose 1-phosphate adenosyltransferase: waaE (ASUIS_2064).
* D-glycero-beta-D-manno-Heptose 1-phosphate => ADP-D-glycero-beta-D-manno-heptose. ATP + D-glycero-beta-D-manno-Heptose 1-phosphate <=> Diphosphate + ADP-D-glycero-beta-D-manno-heptose (R05644, EC 2.7.7.70). Catalysed by D-beta-D-heptose 7-phosphate kinase / D-beta-D-heptose 1-phosphate adenosyltransferase: waaE.
* ADP-D-glycero-beta-D-manno-heptose <=> ADP-L-glycero-beta-D-manno-heptose (R05176, EC 5.1.3.20). Catalysed by ADP-L-glycero-D-manno-heptose 6-epimerase: waaD (ASUIS_2063).
* Sedoheptulose 7-phosphate <=> D-glycero-alpha-D-manno-Heptose 7-phosphate (R09769, EC 5.3.1.28). Catalysed by D-sedoheptulose 7-phosphate isomerase: gmhA.
* Octadecanoyl-[acyl-carrier protein] + H. pylori KDO2-lipid IVA <=> Stearoyl-KDO2-lipid IVA + Acyl-carrier protein (R12193, EC 2.3.1.-). Catalysed by Kdo2-lipid IVA lauroyltransferase/acyltransferase: ASUIS_2084.
* D-Arabinose 5-phosphate <=> D-Ribulose 5-phosphate (R01530, EC 5.3.1.13). Catalysed by arabinose-5-phosphate isomerase: kpsF (ASUIS_0101).
* 3-Deoxy-D-manno-octulosonyl-lipid IV(A) + CMP-3-deoxy-D-manno-octulosonate <=> Di[3-deoxy-D-manno-octulosonyl]-lipid IV(A) + CMP (R06285, EC 2.4.99.13). Catalysed by 3-deoxy-D-manno-octulosonic-acid transferase: kdtA.

Other genes on the map
* ASUIS_2077: O-antigen ligase family protein [K02847; EC 2.4.99.26]
